# Fatty acid biosynthesis - Pseudoalteromonas agarivorans
KEGG pathway paga00061
Organism: Pseudoalteromonas agarivorans (Prokaryotes > Bacteria > other Gammaproteobacteria > Pseudoalteromonas)
Derived from the reference map by orthology, which does not show that the pathway is active here.
Class: Metabolism > Lipid metabolism

[Fatty acid biosynthesis, elongation (module M00083, complete in this genome)]
(1) Acetyl-[acyl-carrier protein] + Malonyl-[acyl-carrier protein] => Acetoacetyl-[acp]. Acetyl-[acyl-carrier protein] + Malonyl-[acyl-carrier protein] <=> Acetoacetyl-[acp] + CO2 + Acyl-carrier protein (R04355, EC 2.3.1.179, 2.3.1.41). Catalysed by 3-oxoacyl-[acyl-carrier-protein] synthase I: fabB (PAGA_a1220), fabB (PAGA_b0773); 3-oxoacyl-[acyl-carrier-protein] synthase II: fabF (PAGA_a2287), fabF (PAGA_b0776).
(2) Acetoacetyl-[acp] <=> (3R)-3-Hydroxybutanoyl-[acyl-carrier protein]. (3R)-3-Hydroxybutanoyl-[acyl-carrier protein] + NADP+ <=> Acetoacetyl-[acp] + NADPH + H+ (R04533, EC 1.1.1.100). Catalysed by 3-oxoacyl-[acyl-carrier protein] reductase: fabG (PAGA_a2289), fabG (PAGA_a2056), fabG (PAGA_b0775).
(3) (3R)-3-Hydroxybutanoyl-[acyl-carrier protein] <=> But-2-enoyl-[acyl-carrier protein]. (3R)-3-Hydroxybutanoyl-[acyl-carrier protein] <=> But-2-enoyl-[acyl-carrier protein] + H2O (R04428, EC 4.2.1.59). Catalysed by 3-hydroxyacyl-[acyl-carrier protein] dehydratase / trans-2-decenoyl-[acyl-carrier protein] isomerase: fabA (PAGA_a2018); 3-hydroxyacyl-[acyl-carrier-protein] dehydratase: fabZ (PAGA_a1286).
(4) But-2-enoyl-[acyl-carrier protein] <=> Butyryl-[acp]. Butyryl-[acp] + NAD+ <=> But-2-enoyl-[acyl-carrier protein] + NADH + H+ (R04429, EC 1.3.1.9). Catalysed by enoyl-[acyl-carrier protein] reductase / trans-2-enoyl-CoA reductase (NAD+): fabV (PAGA_a2864).
(5) Butyryl-[acp] + Malonyl-[acyl-carrier protein] => 3-Oxohexanoyl-[acp]. Butyryl-[acp] + Malonyl-[acyl-carrier protein] <=> 3-Oxohexanoyl-[acp] + CO2 + Acyl-carrier protein (R04952, EC 2.3.1.179, 2.3.1.41). Catalysed by 3-oxoacyl-[acyl-carrier-protein] synthase I: fabB; 3-oxoacyl-[acyl-carrier-protein] synthase II: fabF.
(6) 3-Oxohexanoyl-[acp] <=> (3R)-3-Hydroxyhexanoyl-[acyl-carrier protein]. (3R)-3-Hydroxyhexanoyl-[acyl-carrier protein] + NADP+ <=> 3-Oxohexanoyl-[acp] + NADPH + H+ (R04953, EC 1.1.1.100). Catalysed by 3-oxoacyl-[acyl-carrier protein] reductase: fabG.
(7) (3R)-3-Hydroxyhexanoyl-[acyl-carrier protein] <=> trans-Hex-2-enoyl-[acp]. (3R)-3-Hydroxyhexanoyl-[acyl-carrier protein] <=> trans-Hex-2-enoyl-[acp] + H2O (R04954, EC 4.2.1.59). Catalysed by 3-hydroxyacyl-[acyl-carrier protein] dehydratase / trans-2-decenoyl-[acyl-carrier protein] isomerase: fabA; 3-hydroxyacyl-[acyl-carrier-protein] dehydratase: fabZ.
(8) trans-Hex-2-enoyl-[acp] <=> Hexanoyl-[acp]. Hexanoyl-[acp] + NAD+ <=> trans-Hex-2-enoyl-[acp] + NADH + H+ (R04955, EC 1.3.1.9). Catalysed by enoyl-[acyl-carrier protein] reductase / trans-2-enoyl-CoA reductase (NAD+): fabV.
(9) Hexanoyl-[acp] + Malonyl-[acyl-carrier protein] => 3-Oxooctanoyl-[acp]. Hexanoyl-[acp] + Malonyl-[acyl-carrier protein] <=> 3-Oxooctanoyl-[acp] + CO2 + Acyl-carrier protein (R04957, EC 2.3.1.179, 2.3.1.41). Catalysed by 3-oxoacyl-[acyl-carrier-protein] synthase I: fabB; 3-oxoacyl-[acyl-carrier-protein] synthase II: fabF.
(10) 3-Oxooctanoyl-[acp] <=> (3R)-3-Hydroxyoctanoyl-[acyl-carrier protein]. (3R)-3-Hydroxyoctanoyl-[acyl-carrier protein] + NADP+ <=> 3-Oxooctanoyl-[acp] + NADPH + H+ (R04536, EC 1.1.1.100). Catalysed by 3-oxoacyl-[acyl-carrier protein] reductase: fabG.
(11) (3R)-3-Hydroxyoctanoyl-[acyl-carrier protein] <=> trans-Oct-2-enoyl-[acp]. (3R)-3-Hydroxyoctanoyl-[acyl-carrier protein] <=> trans-Oct-2-enoyl-[acp] + H2O (R04537, EC 4.2.1.59). Catalysed by 3-hydroxyacyl-[acyl-carrier protein] dehydratase / trans-2-decenoyl-[acyl-carrier protein] isomerase: fabA; 3-hydroxyacyl-[acyl-carrier-protein] dehydratase: fabZ.
(12) trans-Oct-2-enoyl-[acp] <=> Octanoyl-[acp]. Octanoyl-[acp] + NAD+ <=> trans-Oct-2-enoyl-[acp] + NADH + H+ (R04958, EC 1.3.1.9). Catalysed by enoyl-[acyl-carrier protein] reductase / trans-2-enoyl-CoA reductase (NAD+): fabV.
(13) Octanoyl-[acp] + Malonyl-[acyl-carrier protein] => 3-Oxodecanoyl-[acp]. Octanoyl-[acp] + Malonyl-[acyl-carrier protein] <=> 3-Oxodecanoyl-[acp] + CO2 + Acyl-carrier protein (R04960, EC 2.3.1.179, 2.3.1.41). Catalysed by 3-oxoacyl-[acyl-carrier-protein] synthase I: fabB; 3-oxoacyl-[acyl-carrier-protein] synthase II: fabF.
(14) 3-Oxodecanoyl-[acp] <=> (3R)-3-Hydroxydecanoyl-[acyl-carrier protein]. (3R)-3-Hydroxydecanoyl-[acyl-carrier protein] + NADP+ <=> 3-Oxodecanoyl-[acp] + NADPH (R04534, EC 1.1.1.100). Catalysed by 3-oxoacyl-[acyl-carrier protein] reductase: fabG.
(15) (3R)-3-Hydroxydecanoyl-[acyl-carrier protein] <=> trans-Dec-2-enoyl-[acp]. (3R)-3-Hydroxydecanoyl-[acyl-carrier protein] <=> trans-Dec-2-enoyl-[acp] + H2O (R04535, EC 4.2.1.59). Catalysed by 3-hydroxyacyl-[acyl-carrier protein] dehydratase / trans-2-decenoyl-[acyl-carrier protein] isomerase: fabA; 3-hydroxyacyl-[acyl-carrier-protein] dehydratase: fabZ.
(16) trans-Dec-2-enoyl-[acp] <=> Decanoyl-[acp]. Decanoyl-[acp] + NAD+ <=> trans-Dec-2-enoyl-[acp] + NADH + H+ (R04961, EC 1.3.1.9). Catalysed by enoyl-[acyl-carrier protein] reductase / trans-2-enoyl-CoA reductase (NAD+): fabV.
(17) Decanoyl-[acp] + Malonyl-[acyl-carrier protein] => 3-Oxododecanoyl-[acp]. Decanoyl-[acp] + Malonyl-[acyl-carrier protein] <=> 3-Oxododecanoyl-[acp] + CO2 + Acyl-carrier protein (R04963, EC 2.3.1.179, 2.3.1.41). Catalysed by 3-oxoacyl-[acyl-carrier-protein] synthase I: fabB; 3-oxoacyl-[acyl-carrier-protein] synthase II: fabF.
(18) 3-Oxododecanoyl-[acp] <=> (3R)-3-Hydroxydodecanoyl-[acyl-carrier protein]. (3R)-3-Hydroxydodecanoyl-[acyl-carrier protein] + NADP+ <=> 3-Oxododecanoyl-[acp] + NADPH + H+ (R04964, EC 1.1.1.100). Catalysed by 3-oxoacyl-[acyl-carrier protein] reductase: fabG.
(19) (3R)-3-Hydroxydodecanoyl-[acyl-carrier protein] <=> trans-Dodec-2-enoyl-[acp]. (3R)-3-Hydroxydodecanoyl-[acyl-carrier protein] <=> trans-Dodec-2-enoyl-[acp] + H2O (R04965, EC 4.2.1.59). Catalysed by 3-hydroxyacyl-[acyl-carrier protein] dehydratase / trans-2-decenoyl-[acyl-carrier protein] isomerase: fabA; 3-hydroxyacyl-[acyl-carrier-protein] dehydratase: fabZ.
(20) trans-Dodec-2-enoyl-[acp] <=> Dodecanoyl-[acyl-carrier protein]. Dodecanoyl-[acyl-carrier protein] + NAD+ <=> trans-Dodec-2-enoyl-[acp] + NADH + H+ (R04724, EC 1.3.1.9). Catalysed by enoyl-[acyl-carrier protein] reductase / trans-2-enoyl-CoA reductase (NAD+): fabV.
(21) Dodecanoyl-[acyl-carrier protein] + Malonyl-[acyl-carrier protein] => 3-Oxotetradecanoyl-[acp]. Dodecanoyl-[acyl-carrier protein] + Malonyl-[acyl-carrier protein] <=> 3-Oxotetradecanoyl-[acp] + CO2 + Acyl-carrier protein (R04726, EC 2.3.1.179, 2.3.1.41). Catalysed by 3-oxoacyl-[acyl-carrier-protein] synthase I: fabB; 3-oxoacyl-[acyl-carrier-protein] synthase II: fabF.
(22) 3-Oxotetradecanoyl-[acp] <=> (3R)-3-Hydroxytetradecanoyl-[acyl-carrier protein]. (3R)-3-Hydroxytetradecanoyl-[acyl-carrier protein] + NADP+ <=> 3-Oxotetradecanoyl-[acp] + NADPH + H+ (R04566, EC 1.1.1.100). Catalysed by 3-oxoacyl-[acyl-carrier protein] reductase: fabG.
(23) (3R)-3-Hydroxytetradecanoyl-[acyl-carrier protein] <=> trans-Tetradec-2-enoyl-[acp]. (3R)-3-Hydroxytetradecanoyl-[acyl-carrier protein] <=> trans-Tetradec-2-enoyl-[acp] + H2O (R04568, EC 4.2.1.59). Catalysed by 3-hydroxyacyl-[acyl-carrier protein] dehydratase / trans-2-decenoyl-[acyl-carrier protein] isomerase: fabA; 3-hydroxyacyl-[acyl-carrier-protein] dehydratase: fabZ.
(24) trans-Tetradec-2-enoyl-[acp] <=> Tetradecanoyl-[acp]. Tetradecanoyl-[acp] + NAD+ <=> trans-Tetradec-2-enoyl-[acp] + NADH + H+ (R04966, EC 1.3.1.9). Catalysed by enoyl-[acyl-carrier protein] reductase / trans-2-enoyl-CoA reductase (NAD+): fabV.
(25) Tetradecanoyl-[acp] + Malonyl-[acyl-carrier protein] => 3-Oxohexadecanoyl-[acp]. Tetradecanoyl-[acp] + Malonyl-[acyl-carrier protein] <=> 3-Oxohexadecanoyl-[acp] + CO2 + Acyl-carrier protein (R04968, EC 2.3.1.179, 2.3.1.41). Catalysed by 3-oxoacyl-[acyl-carrier-protein] synthase I: fabB; 3-oxoacyl-[acyl-carrier-protein] synthase II: fabF.
(26) 3-Oxohexadecanoyl-[acp] <=> (3R)-3-Hydroxypalmitoyl-[acyl-carrier protein]. (3R)-3-Hydroxypalmitoyl-[acyl-carrier protein] + NADP+ <=> 3-Oxohexadecanoyl-[acp] + NADPH + H+ (R04543, EC 1.1.1.100). Catalysed by 3-oxoacyl-[acyl-carrier protein] reductase: fabG.
(27) (3R)-3-Hydroxypalmitoyl-[acyl-carrier protein] <=> trans-Hexadec-2-enoyl-[acp]. (3R)-3-Hydroxypalmitoyl-[acyl-carrier protein] <=> trans-Hexadec-2-enoyl-[acp] + H2O (R04544, EC 4.2.1.59). Catalysed by 3-hydroxyacyl-[acyl-carrier protein] dehydratase / trans-2-decenoyl-[acyl-carrier protein] isomerase: fabA; 3-hydroxyacyl-[acyl-carrier-protein] dehydratase: fabZ.
(28) trans-Hexadec-2-enoyl-[acp] <=> Hexadecanoyl-[acp]. Hexadecanoyl-[acp] + NAD+ <=> trans-Hexadec-2-enoyl-[acp] + NADH + H+ (R04969, EC 1.3.1.9). Catalysed by enoyl-[acyl-carrier protein] reductase / trans-2-enoyl-CoA reductase (NAD+): fabV.

[Fatty acid biosynthesis, initiation (module M00082, complete in this genome)]
(1) Acetyl-CoA <=> Malonyl-CoA. ATP + Acetyl-CoA + HCO3- <=> ADP + Orthophosphate + Malonyl-CoA (R00742, EC 6.4.1.2). Catalysed by acetyl-CoA carboxylase, biotin carboxylase subunit: accC (PAGA_a3571); acetyl-CoA carboxylase carboxyl transferase subunit alpha: accA (PAGA_a1299); acetyl-CoA carboxylase carboxyl transferase subunit beta: accD (PAGA_a1231); acetyl-CoA carboxylase biotin carboxyl carrier protein: accB (PAGA_a3572).
(2) Malonyl-CoA => Malonyl-[acyl-carrier protein]. Malonyl-CoA + Acyl-carrier protein <=> CoA + Malonyl-[acyl-carrier protein] (R01626, EC 2.3.1.39). Catalysed by [acyl-carrier-protein] S-malonyltransferase: fabD (PAGA_a2290).
(3) From the substrate of step 1: Acetyl-CoA => Acetyl-[acyl-carrier protein]. Reaction R01624. No gene is listed for this step.
(4) Acetyl-[acyl-carrier protein] + Malonyl-[acyl-carrier protein] => Acetoacetyl-[acp]. Reaction R04355 (fabB, fabF), as in step 1 of module M00083.
- Alternative to steps 3-4: Acetyl-CoA + Malonyl-[acyl-carrier protein] => Acetoacetyl-[acp]. Acetyl-CoA + Malonyl-[acyl-carrier protein] <=> Acetoacetyl-[acp] + CoA + CO2 (R10707, EC 2.3.1.180). Catalysed by 3-oxoacyl-[acyl-carrier-protein] synthase III: fabH (PAGA_b0622); acetoacetyl-[acyl-carrier protein] synthase: PAGA_a2165.

[Further reactions]
- Hexadecanoic acid => Palmitoyl-CoA. ATP + Hexadecanoic acid + CoA <=> AMP + Palmitoyl-CoA + Diphosphate (R01280, EC 6.2.1.3). Catalysed by long-chain-fatty-acid---CoA ligase: fadD (PAGA_b0889).
- Acyl-[acyl-carrier protein] + Malonyl-[acyl-carrier protein] => 3-Oxoacyl-[acyl-carrier protein]. Acyl-[acyl-carrier protein] + Malonyl-[acyl-carrier protein] <=> 3-Oxoacyl-[acyl-carrier protein] + CO2 + Acyl-carrier protein (R02768, EC 2.3.1.179, 2.3.1.41). Catalysed by 3-oxoacyl-[acyl-carrier-protein] synthase I: fabB; 3-oxoacyl-[acyl-carrier-protein] synthase II: fabF.
- 3-Oxoacyl-[acyl-carrier protein] <=> (3R)-3-Hydroxyacyl-[acyl-carrier protein]. (3R)-3-Hydroxyacyl-[acyl-carrier protein] + NADP+ <=> 3-Oxoacyl-[acyl-carrier protein] + NADPH + H+ (R02767, EC 1.1.1.100). Catalysed by 3-oxoacyl-[acyl-carrier protein] reductase: fabG.
- (3R)-3-Hydroxyacyl-[acyl-carrier protein] <=> trans-2,3-Dehydroacyl-[acyl-carrier protein]. (3R)-3-Hydroxyacyl-[acyl-carrier protein] <=> trans-2,3-Dehydroacyl-[acyl-carrier protein] + H2O (R10208, EC 4.2.1.59). Catalysed by 3-hydroxyacyl-[acyl-carrier protein] dehydratase / trans-2-decenoyl-[acyl-carrier protein] isomerase: fabA; 3-hydroxyacyl-[acyl-carrier-protein] dehydratase: fabZ.
- trans-2,3-Dehydroacyl-[acyl-carrier protein] <=> Acyl-[acyl-carrier protein]. Acyl-[acyl-carrier protein] + NAD+ <=> trans-2,3-Dehydroacyl-[acyl-carrier protein] + NADH + H+ (R01403, EC 1.3.1.9). Catalysed by enoyl-[acyl-carrier protein] reductase / trans-2-enoyl-CoA reductase (NAD+): fabV.
- Hexadecanoyl-[acp] + Malonyl-[acyl-carrier protein] => 3-Oxostearoyl-[acp]. Hexadecanoyl-[acp] + Malonyl-[acyl-carrier protein] <=> 3-Oxostearoyl-[acp] + Acyl-carrier protein + CO2 (R07762, EC 2.3.1.179, 2.3.1.41). Catalysed by 3-oxoacyl-[acyl-carrier-protein] synthase I: fabB; 3-oxoacyl-[acyl-carrier-protein] synthase II: fabF.
- 3-Oxostearoyl-[acp] <=> (3R)-3-Hydroxyoctadecanoyl-[acyl-carrier protein]. 3-Oxostearoyl-[acp] + NADPH + H+ <=> (3R)-3-Hydroxyoctadecanoyl-[acyl-carrier protein] + NADP+ (R07763, EC 1.1.1.100). Catalysed by 3-oxoacyl-[acyl-carrier protein] reductase: fabG.
- (3R)-3-Hydroxyoctadecanoyl-[acyl-carrier protein] <=> (2E)-Octadecenoyl-[acp]. (3R)-3-Hydroxyoctadecanoyl-[acyl-carrier protein] <=> (2E)-Octadecenoyl-[acp] + H2O (R07764, EC 2.3.1.-, 4.2.1.-). Catalysed by 3-hydroxyacyl-[acyl-carrier-protein] dehydratase: fabZ.
- trans-Dec-2-enoyl-[acp] <=> cis-Dec-3-enoyl-[acp] (R07639, EC 5.3.3.14). Catalysed by 3-hydroxyacyl-[acyl-carrier protein] dehydratase / trans-2-decenoyl-[acyl-carrier protein] isomerase: fabA.
- Long-chain fatty acid => Long-chain acyl-CoA. ATP + Long-chain fatty acid + CoA <=> AMP + Diphosphate + Long-chain acyl-CoA (R00390, EC 6.2.1.3). Catalysed by long-chain-fatty-acid---CoA ligase: fadD.

[Compounds on the reference map, across all species]
Acetyl-CoA; Malonyl-CoA; Palmitoyl-CoA; Acyl-[acyl-carrier protein]; Acyl-carrier protein; Hexadecanoic acid; Malonate; Long-chain fatty acid; 3-Oxoacyl-[acyl-carrier protein]; trans-2,3-Dehydroacyl-[acyl-carrier protein]; (9Z)-Octadecenoic acid; Oleoyl-[acyl-carrier protein]; Malonyl-[acyl-carrier protein]; (3R)-3-Hydroxyacyl-[acyl-carrier protein]; Octadecanoic acid; Decanoic acid; Dodecanoic acid; Long-chain acyl-CoA; Acetyl-[acyl-carrier protein]; Octadecanoyl-[acyl-carrier protein]; cis-Dec-3-enoyl-[acp]; But-2-enoyl-[acyl-carrier protein]; (3R)-3-Hydroxybutanoyl-[acyl-carrier protein]; (3R)-3-Hydroxydecanoyl-[acyl-carrier protein]; (3R)-3-Hydroxyoctanoyl-[acyl-carrier protein]; (3R)-3-Hydroxypalmitoyl-[acyl-carrier protein]; (3R)-3-Hydroxytetradecanoyl-[acyl-carrier protein]; Dodecanoyl-[acyl-carrier protein]; Acetoacetyl-[acp]; Butyryl-[acp]; 3-Oxohexanoyl-[acp]; (3R)-3-Hydroxyhexanoyl-[acyl-carrier protein]; trans-Hex-2-enoyl-[acp]; Hexanoyl-[acp]; 3-Oxooctanoyl-[acp]; trans-Oct-2-enoyl-[acp]; Octanoyl-[acp]; 3-Oxodecanoyl-[acp]; trans-Dec-2-enoyl-[acp]; Decanoyl-[acp]; 3-Oxododecanoyl-[acp]; (3R)-3-Hydroxydodecanoyl-[acyl-carrier protein]; trans-Dodec-2-enoyl-[acp]; 3-Oxotetradecanoyl-[acp]; trans-Tetradec-2-enoyl-[acp]; Tetradecanoyl-[acp]; 3-Oxohexadecanoyl-[acp]; trans-Hexadec-2-enoyl-[acp]; Hexadecanoyl-[acp]; Octanoic acid; Tetradecanoic acid; (9Z)-Hexadecenoic acid; 3-Oxostearoyl-[acp]; (3R)-3-Hydroxyoctadecanoyl-[acyl-carrier protein]; (2E)-Octadecenoyl-[acp]; Hexadecenoyl-[acyl-carrier protein]; Long-chain acyl-[acyl-carrier protein]; n-7 Unsaturated acyl-[acyl-carrier protein]

[Modules complete in this genome]
- beta-Oxidation, acyl-CoA synthesis (M00086)
- Fatty acid biosynthesis, initiation (M00082)
- Fatty acid biosynthesis, elongation (M00083)

[Related pathways]
- Citrate cycle (TCA cycle); Fatty acid degradation; beta-Alanine metabolism; Glycerolipid metabolism; Glycerophospholipid metabolism; Pyruvate metabolism; Lipoic acid metabolism
